D-alanine biosynthesis in Streptomyces tirandamycinicus

Class: Amino-acid biosynthesis. Proteins placed by automatic annotation (unreviewed entries).

Sub-pathway: D-alanine from L-alanine
Step 1 of 1: alanine racemase (EC 5.1.1.1). Genes: DDW44_18225 (A0A2S1SVU4)
  L-alanine = D-alanine [RHEA:20249]
